Akr1c3l1
Organism: Rattus norvegicus (translated from human by orthology)
Evidence: text mining, prediction, high-throughput screens or automatic expansion of pathway diagrams; not curated as such by hand
Identifier: F1LU12

Text-mined or predicted regulation:
Nfya induces transcription of Akr1c3l1 [ExTRI; PMID 20338228]
Nr1h4 induces transcription of Akr1c3l1 [GEREDB; PMID 12393883]
Stat5b induces transcription of Akr1c3l1 [GEREDB; PMID 15471942]
Supt20h induces transcription of Akr1c3l1 [ExTRI; PMID 20338228]
Transcription factors without a cited paper, each regulates transcription of Akr1c3l1: A0A8I5ZMQ8, Esr1, Fos, Gata3, Tfap2c [PAZAR, DoRothEA confidence D]; A6IBW0, A6JL60, A6KID6, E2f6, Ep300, Gata1, Jund, Max, Myc, Rad21, Sin3a, Spi1, Taf1, Tbp, Yy1, Zbtb7a [ENCODE-distal]; A6JL80, A6JX14, Setdb1 [ReMap, DoRothEA confidence D]; Cebpb [ENCODE-distal, RegNetwork, TRED, DoRothEA confidence D]; Egr1, Gata2, Tal1 [ENCODE-distal, PAZAR, DoRothEA confidence D]; Foxa1 [JASPAR, PAZAR, DoRothEA confidence C]; Hnf1b [HOCOMOCO, JASPAR, ReMap, DoRothEA confidence C]; Hnf4a [HOCOMOCO, PAZAR, DoRothEA confidence C]; Nfe2l1 [HOCOMOCO, ReMap, DoRothEA confidence C]; Nfkb1, Tfap2a [RegNetwork, TRED, DoRothEA confidence D]; Nr3c1 [ENCODE-proximal]